# Protein export - Paralysiella testudinis
KEGG pathway ptes03060
Organism: Paralysiella testudinis (Prokaryotes > Bacteria > Betaproteobacteria > Paralysiella)
Projected from a reference pathway through KEGG orthologs, so not all of it need apply to this organism.
Class: Genetic Information Processing > Folding, sorting and degradation

Genes:
- secY (JQU52_00790): preprotein translocase subunit SecY [K03076]
- secE (JQU52_03975): preprotein translocase subunit SecE [K03073]
- secG (JQU52_13795): preprotein translocase subunit SecG [K03075]
- secD (JQU52_11510): protein translocase subunit SecD [K03072]
- secF (JQU52_11515): protein translocase subunit SecF [K03074]
- yajC (JQU52_11505): preprotein translocase subunit YajC [K03210]
- yidC (JQU52_14665): membrane protein insertase YidC [K03217]
- secA (JQU52_00060): preprotein translocase subunit SecA [K03070; EC 7.4.2.8]
- secB (JQU52_04150): protein-export chaperone SecB [K03071]
- ffh (JQU52_00035): signal recognition particle protein [K03106; EC 3.6.5.4]
- ftsY (JQU52_04360): signal recognition particle-docking protein FtsY [K03110]
- tatA (JQU52_02060): Sec-independent protein translocase subunit TatA [K03116]
- tatB (JQU52_02055): twin-arginine translocase subunit TatB [K03117]
- tatC (JQU52_02050): twin-arginine translocase subunit TatC [K03118]
- lepB (JQU52_13120): signal peptidase I [K03100; EC 3.4.21.89]
- JQU52_00540: lipoprotein signal peptidase [K03101; EC 3.4.23.36]
